Propanoate degradation in Alteromonas marina

Class: Organic acid metabolism. Proteins placed by automatic annotation (unreviewed entries).

Member: aconitate hydratase (EC 4.2.1.3); 2-methylisocitrate dehydratase (EC 4.2.1.99). Genes: RJ41_09415 (A0A0B3Y863)
  citrate = D-threo-isocitrate [RHEA:10336]
  (2S,3R)-3-hydroxybutane-1,2,3-tricarboxylate = 2-methyl-cis-aconitate + H2O [RHEA:17941]
Member: methylisocitrate lyase (EC 4.1.3.30). Genes: prpB (RJ41_07530, A0A0B3YII2)
  (2S,3R)-3-hydroxybutane-1,2,3-tricarboxylate = pyruvate + succinate [RHEA:16809]
